L-cysteine biosynthesis in Phainopepla nitens

Class: Amino-acid biosynthesis. Proteins placed by automatic annotation (unreviewed entries).

Sub-pathway: L-cysteine from L-homocysteine and L-serine
Step 1 of 2: cystathionine beta-synthase (EC 4.2.1.22). Genes: Cbs_3 (PHANIT_R12088, A0A7L1UH43)
  L-homocysteine + L-serine = L,L-cystathionine + H2O [RHEA:10112]
